Organism: Roseinatronobacter S2, genome GCF_029581395.1 (Alphaproteobacteria); 10 of 10 orthologous groups of one pathway present.

- PyrB, Asparta (COG0540; Hte carbamoyltransferase, catalytic subunit): P8S53_RS00845 (WP_277805278.1, 322 aa)
- PyrC, Dihydroorotase (COG0418; EC 3.5.2.3): P8S53_RS08480 (WP_277803532.1, 345 aa)
- AllB, Dihydroorotase (COG0044; EC 3.5.2.3): P8S53_RS00855 (WP_277805280.1, 424 aa), P8S53_RS17745 (WP_277807164.1, 483 aa)
- PyrD, Dihydroorotate dehydrogenase (COG0167; EC 1.3.5.2): P8S53_RS07415 (WP_277806504.1, 352 aa), P8S53_RS16305 (WP_277805033.1, 312 aa), P8S53_RS17730 (WP_277807161.1, 433 aa)
- PyrE, Orotate phosphoribosyltransferase (COG0461; EC 2.4.2.10): P8S53_RS08475 (WP_277803531.1, 222 aa), P8S53_RS16315 (WP_277805035.1, 234 aa)
- PyrF, Orotidine-5'-phosphate decarboxylase (COG0284; EC 4.1.1.23): P8S53_RS09630 (WP_277803752.1, 234 aa)
- Adk, Adenylate kinase (COG0563; EC 2.7.4.3): P8S53_RS05970 (WP_277806230.1, 214 aa), P8S53_RS07275 (WP_277806478.1, 222 aa)
- PyrH, Uridylate kinase (COG0528; EC 2.7.4.22): P8S53_RS14835 (WP_277804748.1, 243 aa)
- Ndk, Nucleoside diphosphate kinase (COG0105; EC 2.7.4.6): P8S53_RS10190 (WP_277803861.1, 140 aa)
- PyrG, CTP synthase (UTP-ammonia lyase) (COG0504; EC 6.3.4.2): P8S53_RS03280 (WP_277805739.1, 547 aa)

Pathway or system: Pyrimidine biosynthesis.
